Organism: Carnobacterium maltaromaticum LMA28. Proteins placed by automatic annotation (unreviewed entries).

Member: tRNA-guanosine(34) preQ1 transglycosylase (EC 2.4.2.29). Genes: tgt (BN424_2076, K8E4M5)
  7-aminomethyl-7-carbaguanine + guanosine(34) in tRNA = 7-aminomethyl-7-carbaguanosine(34) in tRNA + guanine [RHEA:24104]
Member: S-adenosylmethionine:tRNA ribosyltransferase-isomerase (EC 2.4.99.17). Genes: queA (BN424_2078, K8E4V0)
  7-aminomethyl-7-carbaguanosine(34) in tRNA + S-adenosyl-L-methionine = epoxyqueuosine(34) in tRNA + adenine + L-methionine + 2 H(+) [RHEA:32155]

Pathway: tRNA-queuosine biosynthesis (trna modification) in Carnobacterium maltaromaticum LMA28.
